2094119.3 (emmamglass/ProbioticsAndWomensHealth): Ubiquinone and other terpenoid-quinone biosynthesis
Organism: Mycobacterium basiliense
28 reactions and 57 genes.
The model file names no subsystems; reactions are grouped by the subsystem or pathway that their identifiers have in BiGG, VMH, KEGG or MetaCyc, so a group may be only a fragment of its pathway.
The model names genes by KEGG entries, such as mmi:MMAR_3393. These are probably homologs, not this organism's own genes.

1. R08774 (rxn15783_c), EC 2.1.1.201
   2-Polyprenyl-6-methoxy-1,4-benzoquinone + S-Adenosyl-L-methionine <-> 2-Polyprenyl-3-methyl-6-methoxy-1,4-benzoquinone + S-Adenosyl-homocysteine + H+  (cytosol)
   Genes: mmi:MMAR_3393 or esj:SJ05684_b56260 or pfu:PF0728 or dein:DAAJ005_08940 or noz:DMB37_36850 or kau:B6264_09095 or nsl:BOX37_08445 or mba:Mbar_A0008 or lyd:D7I47_09510 or nmo:Nmlp_1188 or mma:MM_2332 or mox:DAMO_2589 or mkn:MKAN_18830 or msd:MYSTI_04449 or shy:SHJG_8678 or thef:E1B22_09945

2. S-Adenosyl-L-Methione:Demethylmenaquinone Methyltransferase (rxn06831_c), EC 2.1.1.163
   2dmmq7 + S-Adenosyl-L-methionine <-> mql7 + S-Adenosyl-homocysteine + H+  (cytosol)
   Genes: mmi:MMAR_3393 or esj:SJ05684_b56260 or pfu:PF0728 or dein:DAAJ005_08940 or noz:DMB37_36850 or kau:B6264_09095 or nsl:BOX37_08445 or mba:Mbar_A0008 or lyd:D7I47_09510 or nmo:Nmlp_1188 or mma:MM_2332 or mox:DAMO_2589 or mkn:MKAN_18830 or msd:MYSTI_04449 or shy:SHJG_8678 or thef:E1B22_09945

3. S-adenosyl-L-methione:demethylmenaquinol methyltransferase (rxn16584_c), EC 2.1.1.163
   Demethylmenaquinol + S-Adenosyl-L-methionine <-> Menaquinol + S-Adenosyl-homocysteine + H+  (cytosol)
   Genes: mmi:MMAR_3393 or esj:SJ05684_b56260 or pfu:PF0728 or dein:DAAJ005_08940 or noz:DMB37_36850 or kau:B6264_09095 or nsl:BOX37_08445 or mba:Mbar_A0008 or lyd:D7I47_09510 or nmo:Nmlp_1188 or mma:MM_2332 or mox:DAMO_2589 or mkn:MKAN_18830 or msd:MYSTI_04449 or shy:SHJG_8678 or thef:E1B22_09945

4. R05614 (rxn32357_c), EC 2.1.1.64
   2-Octaprenyl-3-methyl-5-hydroxy-6-methoxy-1,4-benzoquinone + S-Adenosyl-L-methionine <-> Ubiquinone-8 + S-Adenosyl-homocysteine + 3 H+  (cytosol)
   Genes: spht:K426_25304 or dma:DMR_39330 or tvr:TVD_07335 or dko:I596_2147 or cid:P73_1401 or metu:GNH96_12200 or sus:Acid_7436 or mtw:CQW49_20520

5. S-Adenosyl-L-Methionine:3-(All-Trans-Octaprenyl)Benzene-1,2-Diol 2-O-Methyltransferase (rxn03395_c), EC 2.1.1.222
   2-Octaprenyl-6-hydroxyphenol + S-Adenosyl-L-methionine <-> 2-Octaprenyl-6-methoxyphenol + S-Adenosyl-homocysteine + H+  (cytosol)
   Genes: spht:K426_25304 or dma:DMR_39330 or tvr:TVD_07335 or dko:I596_2147 or cid:P73_1401 or metu:GNH96_12200 or sus:Acid_7436 or mtw:CQW49_20520

6. S-Adenosyl-L-Methionine:3-Polyprenylcatechol 1-O-Methyltransferase; (rxn33220_c), EC 2.1.1.-, 2.1.1.222
   3-Polyprenylcatechol + S-Adenosyl-L-methionine <-> 2-Polyprenyl-6-methoxyphenol + S-Adenosyl-homocysteine + H+  (cytosol)
   Genes: spht:K426_25304 or dma:DMR_39330 or tvr:TVD_07335 or dko:I596_2147 or cid:P73_1401 or metu:GNH96_12200 or sus:Acid_7436 or mtw:CQW49_20520

7. R08781 (rxn15785_c), EC 2.1.1.114, 2.1.1.64
   2-Polyprenyl-3-methyl-5-hydroxy-6-methoxy-1,4-benzoquinone + S-Adenosyl-L-methionine <-> S-Adenosyl-homocysteine + Q  (cytosol)
   Genes: spht:K426_25304 or dma:DMR_39330 or tvr:TVD_07335 or dko:I596_2147 or cid:P73_1401 or metu:GNH96_12200 or sus:Acid_7436 or mtw:CQW49_20520

8. Nadh:Menaquinone Oxidoreductase (rxn11156_c), EC 1.6.5.2
   NADH + H+ + mql7 <-> NAD + Menaquinol  (cytosol)
   Genes: pact:CA264_10595 or mpa:MAP_3035 or mez:Mtc_0686 or dat:HRM2_16600 or bcv:Bcav_1070

9. rxn03397_c, EC 2.1.1.201
   2-Octaprenyl-6-methoxy-1,4-benzoquinone + S-Adenosyl-L-methionine -> 2-Octaprenyl-3-methyl-6-methoxy-1,4-benzoquinone + S-Adenosyl-homocysteine + H+  (cytosol)
   Genes: mmi:MMAR_3393 or esj:SJ05684_b56260 or pfu:PF0728 or dein:DAAJ005_08940 or noz:DMB37_36850 or kau:B6264_09095 or nsl:BOX37_08445 or mba:Mbar_A0008 or lyd:D7I47_09510 or nmo:Nmlp_1188 or mma:MM_2332 or mox:DAMO_2589 or mkn:MKAN_18830 or msd:MYSTI_04449 or shy:SHJG_8678 or thef:E1B22_09945

10. Tyrosine Transaminase (rxn37937_c), EC 2.6.1.1, 2.6.1.5, 2.6.1.57
   L-Tyrosine + 2-Oxoglutarate <-> L-Glutamate + p-hydroxyphenylpyruvate  (cytosol)
   Genes: mhad:B586_03185 or mdv:C5Q96_00430 or mmi:MMAR_2396 or thef:E1B22_05355 or mmae:MMARE11_32090

11. R07501 (rxn23797_c), EC 2.1.1.-, 2.1.1.295
   2-Methyl-6-phytylquinol + S-Adenosyl-L-methionine -> 2,3-Dimethyl-5-phytylquinol + S-Adenosyl-homocysteine + H+  (cytosol)
   Genes: fmr:Fuma_01242 or ral:Rumal_0207

12. R07502 (rxn23798_c), EC 5.5.1.24
   2,3-Dimethyl-5-phytylquinol -> gamma-Tocopherol  (cytosol)
   Genes: mkn:MKAN_03880

13. S-adenosyl-L-methionine:gamma-tocopherol 5-O-methyltransferase (rxn27334_c), EC 2.1.1.95
   gamma-Tocopherol + S-Adenosyl-L-methionine -> Vitamin E + S-Adenosyl-homocysteine + H+  (cytosol)
   Genes: cig:E7741_08695 or sphb:EP837_02656 or moc:BB934_00915 or apn:Asphe3_18330 or ery:CP97_05405 or cya:CYA_2254

14. chorismate pyruvate-lyase (4-hydroxybenzoate-forming) (rxn00966_c), EC 4.1.3.40
   Chorismate -> Pyruvate + 4-Hydroxybenzoate  (cytosol)
   Genes: mhad:B586_03300 or mcz:BN45_51360

15. All-Trans-Octaprenyl-Diphosphate:4-Hydroxybenzoate 3-Octaprenyltransferase (rxn03893_c), EC 2.5.1.-, 2.5.1.39
   4-Hydroxybenzoate + Farnesylfarnesylgeraniol -> 3-Octaprenyl-4-hydroxybenzoate + PPi + H+  (cytosol)
   Genes: mkn:MKAN_28450

16. Polyisopentenylpyrolinate:4-hydroxybenzoate nonaprenyltransferase (rxn11643_c), EC 2.5.1.-, 2.5.1.39
   Polyprenyl diphosphate + 4-Hydroxybenzoate <-> 4-Hydroxy-3-polyprenylbenzoate + PPi + H+  (cytosol)
   Genes: mkn:MKAN_28450

17. Menf (rxn19940_c), EC 5.4.4.2, 5.4.99.6
   Chorismate <-> Isochorismate  (cytosol)
   Genes: mkn:MKAN_21645

18. Sephchc Synthase (rxn17648_c), EC 2.2.1.9
   Isochorismate + 2-Oxoglutarate + H+ -> 2-Succinyl-5-enolpyruvyl-6-hydroxy-3-cyclohexene-1-carboxylate + CO2  (cytosol)
   Genes: mmi:MMAR_0901

19. 5-Enolpyruvoyl-6-Hydroxy-2-Succinylcyclohex-3-Ene-1-Carboxylate Pyruvate-Lyase [(1R,6R)-6-Hydroxy-2-Succinylcyclohexa-2,4-Diene-1-Carboxylate-Forming] (rxn25492_c), EC 4.2.99.20
   2-Succinyl-5-enolpyruvyl-6-hydroxy-3-cyclohexene-1-carboxylate -> Pyruvate + SHCHC  (cytosol)
   Genes: sje:AAV35_004060

20. (1R,6R)-6-hydroxy-2-succinylcyclohexa-2,4-diene-1-carboxylate hydrolyase (2-succinylbenzoate-forming) (rxn20471_c), EC 4.2.1.113
   SHCHC -> Succinylbenzoate + H2O  (cytosol)
   Genes: mli:MULP_00927 or mmi:MMAR_0899

21. O-Succinylbenzoate:CoA ligase (AMP-forming) (rxn02831_c), EC 6.2.1.26
   Succinylbenzoate + ATP + CoA -> Succinylbenzoyl-CoA + PPi + AMP + H+  (cytosol)
   Genes: mmi:MMAR_0888

22. Naphthoate Synthase (rxn32673_c), EC 4.1.3.36
   H+ + Succinylbenzoyl-CoA <-> H2O + 1,4-Dihydroxy-2-naphthoyl-CoA  (cytosol)
   Genes: mcv:BN43_10600

23. 1,4-dihydroxy-2-naphthoyl-CoA hydrolase (rxn25494_c), EC 3.1.2.28
   1,4-Dihydroxy-2-naphthoyl-CoA + H2O -> 1-4-Dihydroxy-2-naphthoate + CoA + H+  (cytosol)
   Genes: mkn:MKAN_00435 or rey:O5Y_07700

24. rxn04673 (rxn04673_c), EC 2.5.1.-
   1-4-Dihydroxy-2-naphthoate + Phytyl diphosphate -> Demethylphylloquinone + CO2 + PPi + 2 H+  (cytosol)
   Genes: mkn:MKAN_18705

25. rxn04674 (rxn04674_c), EC 2.1.1.163
   Demethylphylloquinone + S-Adenosyl-L-methionine -> Vitamin K1 + S-Adenosyl-homocysteine + H+  (cytosol)
   Genes: mmi:MMAR_3393 or esj:SJ05684_b56260 or pfu:PF0728 or dein:DAAJ005_08940 or noz:DMB37_36850 or kau:B6264_09095 or nsl:BOX37_08445 or mba:Mbar_A0008 or lyd:D7I47_09510 or nmo:Nmlp_1188 or mma:MM_2332 or mox:DAMO_2589 or mkn:MKAN_18830 or msd:MYSTI_04449 or shy:SHJG_8678 or thef:E1B22_09945

26. 4-Hydroxybenzoyl-CoA hydrolase (rxn00965_c), EC 3.1.2.23
   4-Hydroxybenzoyl-CoA + H2O -> CoA + H+ + 4-Hydroxybenzoate  (cytosol)
   Genes: gau:GAU_3270

27. R07503 (rxn23799_c)
   2-Methyl-6-phytylquinol -> delta-Tocopherol  (cytosol)
   Genes: mkn:MKAN_03880

28. RXN-2562 (rxn23800_c), EC 2.1.1.95
   delta-Tocopherol + S-Adenosyl-L-methionine -> beta-Tocopherol + S-Adenosyl-homocysteine + H+  (cytosol)
   Genes: cig:E7741_08695 or sphb:EP837_02656 or moc:BB934_00915 or apn:Asphe3_18330 or ery:CP97_05405 or cya:CYA_2254

Genes: mmi:MMAR_3393, esj:SJ05684_b56260, pfu:PF0728, dein:DAAJ005_08940, noz:DMB37_36850, kau:B6264_09095, nsl:BOX37_08445, mba:Mbar_A0008, lyd:D7I47_09510, nmo:Nmlp_1188, mma:MM_2332, mox:DAMO_2589, mkn:MKAN_18830, msd:MYSTI_04449, shy:SHJG_8678, thef:E1B22_09945, spht:K426_25304, dma:DMR_39330, tvr:TVD_07335, dko:I596_2147, cid:P73_1401, metu:GNH96_12200, sus:Acid_7436, mtw:CQW49_20520, pact:CA264_10595, mpa:MAP_3035, mez:Mtc_0686, dat:HRM2_16600, bcv:Bcav_1070, mhad:B586_03185, mdv:C5Q96_00430, mmi:MMAR_2396, thef:E1B22_05355, mmae:MMARE11_32090, mli:MULP_00927, mmi:MMAR_0899, fmr:Fuma_01242, ral:Rumal_0207, mkn:MKAN_00435, rey:O5Y_07700, mmi:MMAR_0901, cig:E7741_08695, sphb:EP837_02656, moc:BB934_00915, apn:Asphe3_18330, ery:CP97_05405, cya:CYA_2254, sje:AAV35_004060, mhad:B586_03300, mcz:BN45_51360, mkn:MKAN_21645, mmi:MMAR_0888, mkn:MKAN_18705, mcv:BN43_10600, gau:GAU_3270, mkn:MKAN_03880, mkn:MKAN_28450